Organism: Leeuwenhoekiella aestuarii. Proteins placed by automatic annotation (unreviewed entries).

Member: dTDP-4-dehydrorhamnose 3,5-epimerase (EC 5.1.3.13). Genes: DSM04_10566 (A0A4Q0NTE1)
  dTDP-4-dehydro-6-deoxy-alpha-D-glucose = dTDP-4-dehydro-beta-L-rhamnose [RHEA:16969]
Member: dTDP-4-dehydrorhamnose reductase (EC 1.1.1.133). Genes: DSM04_10567 (A0A4Q0NQS6), DSM04_102464 (A0A4Q0NZV8)
  dTDP-beta-L-rhamnose + NADP(+) = dTDP-4-dehydro-beta-L-rhamnose + NADPH + H(+) [RHEA:21796]

Pathway: dTDP-L-rhamnose biosynthesis (carbohydrate biosynthesis) in Leeuwenhoekiella aestuarii.
